One subsystem of EMBL GEMs Mesoplasma chauliocola ATCC 49578, a genome-scale metabolic model of Mesoplasma chauliocola ATCC 49578: 4 reactions and 2 genes.
The model file names no subsystems; reactions are grouped by the subsystem or pathway that their identifiers have in BiGG, VMH, KEGG or MetaCyc, so a group may be only a fragment of its pathway.

- 5-Methyltetrahydrofolate + L-Homocysteine -> L-Methionine + 5,6,7,8-Tetrahydrofolate in the cytosol. METS (EC 2.1.1.13), no gene assigned.
- ATP + H2O + L-Methionine -> S-Adenosyl-L-methionine + Phosphate + Diphosphate in the cytosol. Methionine adenosyltransferase (EC 2.5.1.6), encoded by WP_027875283.1.
- S-Adenosyl-L-methionine + L-Homocysteine -> S-Adenosyl-L-homocysteine + H+ + L-Methionine in the cytosol. Homocysteine S-methyltransferase (EC 2.1.1.10), no gene assigned.
- S-Adenosyl-L-homocysteine + H2O -> Adenine + S-Ribosyl-L-homocysteine in the cytosol. S-adenosylhomocysteine nucleosidase (EC 3.2.2.9), encoded by WP_027875393.1.

Subsystem: Methionine Metabolism